7-cyano-7-deazaguanine biosynthesis in Rhizobium deserti

Class: Purine metabolism. Proteins placed by automatic annotation (unreviewed entries).

Member: 7-cyano-7-deazaguanine synthase (EC 6.3.4.20). Genes: queC (E2F50_04570, A0A4R5UNB9)
  7-carboxy-7-carbaguanine + NH4(+) + 2 ATP = 7-cyano-7-carbaguanine + 2 AMP + 2 diphosphate + 2 H(+) [RHEA:27982]
